# Bacillus pumilus 27-H10-A5

Carbohydrate-active enzymes of this genome, by CAZy family (locus or protein name [GenBank protein]).
Taxonomy ID: 1408
Lineage: cellular organisms; Bacteria; Bacillati; Bacillota; Bacilli; Caryophanales; Bacillaceae; Bacillus
Glycoside Hydrolases (GH) in 37 proteins; GlycosylTransferases (GT) in 35 proteins; Polysaccharide Lyases (PL) in 2 proteins; Carbohydrate Esterases (CE) in 13 proteins; Carbohydrate-Binding Modules (CBM) in 17 proteins

GH1
  ACTOS1_18800 [XZD31175.1]
  ACTOS1_19125 [XZD31236.1]
  ACTOS1_01345 [XZD31543.1]
  ACTOS1_18670 [XZD31151.1]
  ACTOS1_19200 (BglA) [XZD33244.1]
  ACTOS1_11420 [XZD29819.1]
GH3
  ACTOS1_01010 [XZD31486.1]
GH4
  ACTOS1_18495 [XZD31117.1]
  ACTOS1_03480 [XZD31941.1]
  ACTOS1_09555 [XZD33067.1]
GH5
  ACTOS1_08370 [XZD32843.1]
GH9+CBM3
  ACTOS1_08355 [XZD33144.1]
GH10
  ACTOS1_08365 [XZD32842.1]
GH11
  ACTOS1_09930 [XZD33157.1]
GH13
  ACTOS1_03790 (TreC) [XZD32000.1]
GH16
  ACTOS1_02675 (BglS) [XZD31792.1]
GH23
  ACTOS1_10020 [XZD29549.1]
  ACTOS1_05625 [XZD32330.1]
GH28
  ACTOS1_16075 [XZD30658.1]
GH30
  ACTOS1_09540 [XZD33064.1]
GH32
  ACTOS1_18230 [XZD31067.1]
GH38
  ACTOS1_01365 (MngB) [XZD31547.1]
GH42
  ACTOS1_19050 [XZD31221.1]
GH43+CBM6
  ACTOS1_09545 [XZD33065.1]
GH43+CBM91
  ACTOS1_09950 [XZD29535.1]
GH48
  ACTOS1_08360 [XZD32841.1]
GH51
  ACTOS1_13330 [XZD30173.1]
GH53
  ACTOS1_19045 [XZD31220.1]
GH73
  ACTOS1_09040 [XZD32971.1]
  ACTOS1_17195 [XZD30871.1]
GH105
  ACTOS1_14080 [XZD30318.1]
GH126
  ACTOS1_02315 [XZD31729.1]
GH171
  ACTOS1_01005 [XZD31485.1]
GHnc
  ACTOS1_14655 [XZD30404.1]
  ACTOS1_06065 [XZD32410.1]
  ACTOS1_15045 [XZD30477.1]
GT1
  ACTOS1_16605 [XZD30759.1]
GT2
  ACTOS1_18135 [XZD31050.1]
  ACTOS1_16530 [XZD30746.1]
  ACTOS1_03535 [XZD31951.1]
  ACTOS1_16545 [XZD30749.1]
  ACTOS1_14240 [XZD30348.1]
  ACTOS1_02330 [XZD33097.1]
  ACTOS1_17080 (TuaG) [XZD30850.1]
  ACTOS1_03590 [XZD31962.1]
  ACTOS1_18180 [XZD31058.1]
  ACTOS1_10275 [XZD29599.1]
  ACTOS1_04165 [XZD32073.1]
  ACTOS1_17280 [XZD30886.1]
GT4
  ACTOS1_17105 (TuaC) [XZD30855.1]
  ACTOS1_17075 (TuaH) [XZD33226.1]
  ACTOS1_16540 [XZD30748.1]
  ACTOS1_17175 (fragment) [XZD30867.1]
  ACTOS1_16550 [XZD30750.1]
  ACTOS1_10700 (BshA) [XZD29680.1]
GT26
  ACTOS1_17185 [XZD30869.1]
GT28
  ACTOS1_07640 (MurG) [XZD32703.1]
  ACTOS1_10440 [XZD29631.1]
GT51
  ACTOS1_10635 [XZD29667.1]
  ACTOS1_17940 [XZD31013.1]
  ACTOS1_04960 [XZD32204.1]
  ACTOS1_15360 [XZD30531.1]
GT119
  ACTOS1_14540 (RodA) [XZD30382.1]
  ACTOS1_14545 (FtsW) [XZD30383.1]
  ACTOS1_07635 (SpovE) [XZD32702.1]
  ACTOS1_07445 (FtsW) [XZD32668.1]
  ACTOS1_18265 [XZD31074.1]
GT122
  ACTOS1_16535 [XZD30747.1]
GTnc
  ACTOS1_18105 [XZD31044.1]
  ACTOS1_03540 [XZD31952.1]
  ACTOS1_03530 [XZD31950.1]
PL1
  ACTOS1_18555 [XZD33241.1]
PL9
  ACTOS1_18480 [XZD31114.1]
CE4
  ACTOS1_08490 [XZD33145.1]
  ACTOS1_12390 [XZD29998.1]
  ACTOS1_16595 [XZD30758.1]
  ACTOS1_12350 [XZD29992.1]
  ACTOS1_00965 (PdaB) [XZD31482.1]
  ACTOS1_10520 [XZD29646.1]
  ACTOS1_04755 [XZD32165.1]
  ACTOS1_03885 (PdaA) [XZD32018.1]
CE7
  ACTOS1_01815 [XZD31635.1]
CE8
  ACTOS1_09860 [XZD29519.1]
CE9
  ACTOS1_16785 (NagA) [XZD30792.1]
CE12
  ACTOS1_04030 [XZD32046.1]
CE14
  ACTOS1_10705 (Bshb1) [XZD29681.1]
CBM50
  ACTOS1_07075 [XZD32601.1]
  ACTOS1_15040 [XZD30476.1]
  ACTOS1_06375 [XZD32467.1]
  ACTOS1_12925 (SafA) [XZD30096.1]
  ACTOS1_14650 [XZD30403.1]
  ACTOS1_06070 [XZD32411.1]
  ACTOS1_13065 [XZD30123.1]
  ACTOS1_11015 [XZD29743.1]
  ACTOS1_10980 [XZD29736.1]
CBM50+CBM50
  ACTOS1_04680 [XZD32151.1]
  ACTOS1_10050 [XZD29555.1]
CBM50+CBM50+CBM50+CBM50
  ACTOS1_10135 [XZD29571.1]
CBM50+CBM50+GH18
  ACTOS1_00120 (fragment) [XZD33083.1]
CBM63
  ACTOS1_11300 [XZD33162.1]